Teichoic acid biosynthesis in Halothermothrix orenii H 168

Class: Cell wall biogenesis. Proteins placed by automatic annotation (unreviewed entries).

Member: N-acetylglucosaminyldiphosphoundecaprenol N-acetyl-beta-D-mannosaminyltransferase (EC 2.4.1.187). Genes: Hore_16390 (B8CYL9)
  UDP-N-acetyl-alpha-D-mannosamine + N-acetyl-alpha-D-glucosaminyl-di-trans,octa-cis-undecaprenyl diphosphate = N-acetyl-beta-D-mannosaminyl-(1->4)-N-acetyl-alpha-D-glucosaminyl di-trans,octa-cis-undecaprenyl diphosphate + UDP + H(+) [RHEA:16053]
